UMP biosynthesis via salvage pathway in Gasterosteus aculeatus aculeatus

Class: Pyrimidine metabolism. Proteins placed by automatic annotation (unreviewed entries).

Sub-pathway: UMP from uridine
Step 1 of 1: uridine/cytidine kinase (EC 2.7.1.48). Genes: ENSGACG00000001355.2 (G3N8Y0), ENSGACG00000003886.2 (G3NIF2), ENSGACG00000012161.2 (G3PES0), ENSGACG00000016188.2 (G3PUS2)
  uridine + ATP = UMP + ADP + H(+) [RHEA:16825]
  cytidine + ATP = CMP + ADP + H(+) [RHEA:24674]
Step 1 of 1: uridine/cytidine kinase (EC 2.7.1.48). Genes: ENSGACG00000012022.2 (G3PEA2), ENSGACG00000012161.2 (G3PEB0), ENSGACG00000016027.2 (G3PU71)
  cytidine + ATP = CMP + ADP + H(+) [RHEA:24674]
  uridine + ATP = UMP + ADP + H(+) [RHEA:16825]

Sub-pathway: uracil from uridine (phosphorylase route)
Step 1 of 1: uridine phosphorylase (EC 2.4.2.3); pyrimidine-nucleoside phosphorylase (EC 2.4.2.2). Genes: ENSGACG00000005800.2 (G3NQN9)
  uridine + phosphate = alpha-D-ribose 1-phosphate + uracil [RHEA:24388]
